MapMan bin: RNA biosynthesis > DNA-dependent RNA polymerase (Pol) complexes > Pol I-V shared regulatory components > subunit 7
Species: Setaria viridis
Database: MapMan bin assignment (PLAZA 5.0)
Identifier: 15.1.6.5
Parent bin: RNA biosynthesis > DNA-dependent RNA polymerase (Pol) complexes > Pol I-V shared regulatory components

Genes assigned to this bin (3):
- LOC117847979 (DNA-directed RNA polymerase II subunit RPB7)
- LOC117863567 (DNA-directed RNA polymerase V subunit 7)
- LOC117843849 (DNA-directed RNA polymerase V subunit 7)
